# Alanine, aspartate and glutamate metabolism - Deinococcus geothermalis
KEGG pathway dge00250
Organism: Deinococcus geothermalis (Prokaryotes > Bacteria > Deinococcota > Deinococcus)
Derived from the reference map by orthology, which does not show that the pathway is active here.
Class: Metabolism > Amino acid metabolism

## GABA (gamma-Aminobutyrate) shunt (module M00027, partly present)
1) L-Glutamate => 4-Aminobutanoate. Reaction R00261. No gene is listed for this step.
2) 4-Aminobutanoate <=> Succinate semialdehyde. 4-Aminobutanoate + 2-Oxoglutarate <=> Succinate semialdehyde + L-Glutamate (R01648, EC 2.6.1.19). Catalysed by 4-aminobutyrate aminotransferase: Dgeo_0989.
3) Succinate semialdehyde => Succinate. Succinate semialdehyde + NAD+ + H2O <=> Succinate + NADH + H+ (R00713, EC 1.2.1.16). Catalysed by succinate-semialdehyde dehydrogenase / glutarate-semialdehyde dehydrogenase: Dgeo_1120. Alternatively: Succinate semialdehyde + NADP+ + H2O <=> Succinate + NADPH + H+ (R00714, EC 1.2.1.16, 1.2.1.79). Catalysed by succinate-semialdehyde dehydrogenase / glutarate-semialdehyde dehydrogenase: Dgeo_1120.

## Further reactions
  L-Glutamate <=> Ammonia + 2-Oxoglutarate. L-Glutamate + NAD+ + H2O <=> 2-Oxoglutarate + Ammonia + NADH + H+ (R00243, EC 1.4.1.3). Catalysed by glutamate dehydrogenase (NAD(P)+): Dgeo_0494, Dgeo_0495.
  L-Glutamate <=> Ammonia + 2-Oxoglutarate. L-Glutamate + NADP+ + H2O <=> 2-Oxoglutarate + Ammonia + NADPH + H+ (R00248, EC 1.4.1.13, 1.4.1.3). Catalysed by glutamate dehydrogenase (NAD(P)+): Dgeo_0494, Dgeo_0495; glutamate synthase (NADPH) large chain: Dgeo_2626; glutamate synthase (NADPH) small chain: Dgeo_2627.
  L-Glutamine + 2-Oxoglutarate => L-Glutamate. 2 L-Glutamate + NADP+ <=> L-Glutamine + 2-Oxoglutarate + NADPH + H+ (R00114, EC 1.4.1.13). Catalysed by glutamate synthase (NADPH) large chain: Dgeo_2626; glutamate synthase (NADPH) small chain: Dgeo_2627.
  L-Glutamate => L-Glutamine. ATP + L-Glutamate + Ammonia <=> ADP + Orthophosphate + L-Glutamine (R00253, EC 6.3.1.2). Catalysed by glutamine synthetase: Dgeo_1203, Dgeo_1204.
  L-Glutamine => Ammonia + L-Glutamate. L-Glutamine + H2O <=> L-Glutamate + Ammonia (R00256, EC 3.5.1.2, 6.3.5.5). Catalysed by carbamoyl-phosphate synthase large subunit: Dgeo_2070; carbamoyl-phosphate synthase small subunit: Dgeo_2060; phosphoribosylformylglycinamidine synthase subunit PurQ / glutaminase: Dgeo_0065.
  L-Glutamine => Carbamoyl phosphate. 2 ATP + L-Glutamine + HCO3- + H2O <=> 2 ADP + Orthophosphate + L-Glutamate + Carbamoyl phosphate (R00575, EC 6.3.5.5). Catalysed by carbamoyl-phosphate synthase large subunit: Dgeo_2070; carbamoyl-phosphate synthase small subunit: Dgeo_2060.
  L-Glutamine => D-Glucosamine 6-phosphate. L-Glutamine + D-Fructose 6-phosphate <=> L-Glutamate + D-Glucosamine 6-phosphate (R00768, EC 2.6.1.16). Catalysed by glutamine---fructose-6-phosphate transaminase (isomerizing): Dgeo_0010, Dgeo_2624.
  L-Glutamine => 5-Phosphoribosylamine. 5-Phosphoribosylamine + Diphosphate + L-Glutamate <=> L-Glutamine + 5-Phospho-alpha-D-ribose 1-diphosphate + H2O (R01072, EC 2.4.2.14). Catalysed by amidophosphoribosyltransferase: Dgeo_0063.
  (S)-1-Pyrroline-5-carboxylate <=> L-Glutamate. (S)-1-Pyrroline-5-carboxylate + NAD+ + 2 H2O <=> L-Glutamate + NADH + H+ (R00707, EC 1.2.1.88). Catalysed by 1-pyrroline-5-carboxylate dehydrogenase: Dgeo_0850, Dgeo_1174.
  (S)-1-Pyrroline-5-carboxylate <=> L-Glutamate. (S)-1-Pyrroline-5-carboxylate + NADP+ + 2 H2O <=> L-Glutamate + NADPH + H+ (R00708, EC 1.2.1.88). Catalysed by 1-pyrroline-5-carboxylate dehydrogenase: Dgeo_0850, Dgeo_1174.
  Pyruvate => L-Alanine. L-Alanine + NAD+ + H2O <=> Pyruvate + Ammonia + NADH + H+ (R00396, EC 1.4.1.1). Catalysed by alanine dehydrogenase: Dgeo_0771.
  L-Alanine => Pyruvate. L-Alanine + Glyoxylate <=> Pyruvate + Glycine (R00369, EC 2.6.1.44). Catalysed by alanine-glyoxylate transaminase / serine-glyoxylate transaminase / serine-pyruvate transaminase: Dgeo_1114.
  L-Aspartate <=> Oxaloacetate. L-Aspartate + 2-Oxoglutarate <=> Oxaloacetate + L-Glutamate (R00355, EC 2.6.1.1). Catalysed by aspartate aminotransferase: Dgeo_1627.
  L-Aspartate => Oxaloacetate. L-Aspartate + H2O + Oxygen <=> Oxaloacetate + Ammonia + Hydrogen peroxide (R00357, EC 1.4.3.16). Catalysed by L-aspartate oxidase: Dgeo_1162.
  L-Asparagine => L-Aspartate. L-Asparagine + H2O <=> L-Aspartate + Ammonia (R00485, EC 3.5.1.1). Catalysed by L-asparaginase: Dgeo_0094.
  L-Aspartate => N6-(1,2-Dicarboxyethyl)-AMP. GTP + IMP + L-Aspartate <=> GDP + Orthophosphate + N6-(1,2-Dicarboxyethyl)-AMP (R01135, EC 6.3.4.4). Catalysed by adenylosuccinate synthase: Dgeo_0205.
  N6-(1,2-Dicarboxyethyl)-AMP => Fumarate. N6-(1,2-Dicarboxyethyl)-AMP <=> Fumarate + AMP (R01083, EC 4.3.2.2). Catalysed by adenylosuccinate lyase: Dgeo_0688.
  L-Aspartate => N-Carbamoyl-L-aspartate. Carbamoyl phosphate + L-Aspartate <=> Orthophosphate + N-Carbamoyl-L-aspartate (R01397, EC 2.1.3.2). Catalysed by aspartate carbamoyltransferase catalytic subunit: Dgeo_0503.
  L-Aspartate => N-(L-Arginino)succinate. ATP + L-Citrulline + L-Aspartate <=> AMP + Diphosphate + N-(L-Arginino)succinate (R01954, EC 6.3.4.5). Catalysed by argininosuccinate synthase: Dgeo_2067.
  N-(L-Arginino)succinate => Fumarate. N-(L-Arginino)succinate <=> Fumarate + L-Arginine (R01086, EC 4.3.2.1). Catalysed by argininosuccinate lyase: Dgeo_2065.
